Glycerolipid metabolism in unclassified Christensenellaceae-Catabacteriaceae (metagenomic species pangenome msp_1743)
Subsystem of Gut microbiome atlas model msp_1743, a genome-scale metabolic model of unclassified Christensenellaceae-Catabacteriaceae (metagenomic species pangenome msp_1743). It holds 9 reactions.
The model file names no subsystems; reactions are grouped by the subsystem or pathway that their identifiers have in BiGG, VMH, KEGG or MetaCyc, so a group may be only a fragment of its pathway.

1. Glycerol:NAD+ oxidoreductase (rxn00762), EC 1.1.1.6
   NADH + H+ + Glycerone -> NAD + Glycerol  (cytosol)

2. ATP:glycerol 3-phosphotransferase (rxn00615), EC 2.7.1.30
   ATP + Glycerol -> ADP + Glycerol-3-phosphate  (cytosol)

3. acyl-CoA:sn-glycerol-3-phosphate 1-O-acyltransferase (rxn05901), EC 2.3.1.15
   Glycerol-3-phosphate + Acyl-CoA -> CoA + 1-Acyl-sn-glycerol 3-phosphate  (cytosol)

4. 1-acylglycerol-3-phosphate O-acyltransferase (rxn06140), EC 2.3.1.51
   1-Acyl-sn-glycerol 3-phosphate + Acyl-CoA -> CoA + 1,2-diacyl-sn-glycerol 3-phosphate  (cytosol)

5. Glycerol:NAD+ oxidoreductase (rxn00763), EC 1.1.1.1, 1.1.1.2, 1.1.1.21, 1.1.1.72
   NADH + H+ + D-Glyceraldehyde -> NAD + Glycerol  (cytosol)

6. Glycerol:NADP+ oxidoreductase (rxn00765), EC 1.1.1.1, 1.1.1.2, 1.1.1.21, 1.1.1.72
   NADPH + H+ + D-Glyceraldehyde -> NADP + Glycerol  (cytosol)

7. ATP:1,2-diacylglycerol 3-phosphotransferase (rxn06139), EC 2.7.1.107
   ATP + 1,2-Diacyl-sn-glycerol -> ADP + 1,2-diacyl-sn-glycerol 3-phosphate  (cytosol)

8. 1,2-Diacyl-sn-glycerol acylhydrolase (rxn06217), EC 3.1.1.3, 3.1.1.79
   H2O + 1,2-Diacyl-sn-glycerol -> Carboxylic acid + H+ + Glyceride  (cytosol)

9. Digalactosyl-diacylglycerol galactohydrolase (rxn11609), EC 3.2.1.22
   H2O + DGDG -> Galactose + MGDG  (cytosol)